A KEGG organism pathway
Organism: Treponema phagedenis (Prokaryotes > Bacteria > Spirochaetota > Treponema)
Genes are placed on KEGG's reference pathway by orthology. The organism may not use every step.

[Reaction sequence 1 (genes listed for only part of it)]
1) UDP => dUDP. dUDP + Thioredoxin disulfide + H2O <=> Thioredoxin + UDP (R02018, EC 1.17.4.1). Catalysed by ribonucleoside-diphosphate reductase alpha chain: FUT81_13665; ribonucleoside-diphosphate reductase beta chain: FUT81_04185.
2) dUDP <=> dUTP. Reaction R02331. No gene is listed for this step.
3) dUTP => dUMP. dUTP + H2O <=> dUMP + Diphosphate (R02100, EC 3.6.1.23). Catalysed by dUTP diphosphatase: FUT81_03440.
4) dUMP => dTMP. 5,10-Methylenetetrahydrofolate + dUMP + NADPH + H+ <=> Tetrahydrofolate + dTMP + NADP+ (R06613, EC 2.1.1.148). Catalysed by thymidylate synthase (FAD): FUT81_01615.
5) dTMP => dTDP. ATP + dTMP <=> ADP + dTDP (R02094, EC 2.7.4.9). Catalysed by dTMP kinase: tmk (FUT81_09445).
6) dTDP <=> dTTP. Reaction R02093. No gene is listed for this step.

[Reaction sequence 2 (genes listed for only part of it)]
1) UMP <=> UDP. ATP + UMP <=> ADP + UDP (R00158, EC 2.7.4.22). Catalysed by uridylate kinase: FUT81_01370.
2) UDP <=> UTP. Reaction R00156. No gene is listed for this step.
3) UTP => CTP. ATP + UTP + Ammonia <=> ADP + Orthophosphate + CTP (R00571, EC 6.3.4.2). Catalysed by CTP synthase: FUT81_01670. Alternatively: ATP + UTP + L-Glutamine + H2O <=> ADP + Orthophosphate + CTP + L-Glutamate (R00573, EC 6.3.4.2). Catalysed by CTP synthase: FUT81_01670.
4) CTP <=> CDP. Reaction R00570. No gene is listed for this step.

[Further reactions]
- 5,6-Dihydrouracil <=> 3-Ureidopropionate. 5,6-Dihydrouracil + H2O <=> 3-Ureidopropionate (R02269, EC 3.5.2.2). Catalysed by dihydropyrimidinase: hydA (FUT81_11905).
- (R)-5,6-Dihydrothymine <=> (R)-3-Ureidoisobutyrate. (R)-5,6-Dihydrothymine + H2O <=> (R)-3-Ureidoisobutyrate (R03055, EC 3.5.2.2). Catalysed by dihydropyrimidinase: hydA.
- (S)-Dihydroorotate <=> Orotate. (S)-Dihydroorotate + NAD+ <=> Orotate + H+ + NADH (R01869, EC 1.3.1.14). Catalysed by dihydroorotate dehydrogenase electron transfer subunit: FUT81_11520; dihydroorotate dehydrogenase (NAD+) catalytic subunit: FUT81_11525.
- Orotate + 5-Phospho-alpha-D-ribose 1-diphosphate <=> Orotidine 5'-phosphate. Orotidine 5'-phosphate + Diphosphate <=> Orotate + 5-Phospho-alpha-D-ribose 1-diphosphate (R01870, EC 2.4.2.10). Catalysed by orotate phosphoribosyltransferase: FUT81_11530.
- Uracil => UMP. UMP + Diphosphate <=> Uracil + 5-Phospho-alpha-D-ribose 1-diphosphate (R00966, EC 2.4.2.9). Catalysed by uracil phosphoribosyltransferase: FUT81_12085.
- UMP => Uridine. UMP + H2O <=> Uridine + Orthophosphate (R00963, EC 3.1.3.5). Catalysed by 5'/3'-nucleotidase: surE (FUT81_09930); 5'-nucleotidase / UDP-sugar diphosphatase: nadN (FUT81_02015), nadN (FUT81_02940).
- Uridine => UMP. ATP + Uridine <=> ADP + UMP (R00964, EC 2.7.1.48). Catalysed by uridine kinase: FUT81_06885.
- Uracil <=> Pseudouridine 5'-phosphate. Uracil + D-Ribose 5-phosphate <=> Pseudouridine 5'-phosphate + H2O (R01055, EC 4.2.1.70). Catalysed by pseudouridylate synthase: FUT81_05065.
- Uridine => UMP. UTP + Uridine <=> UDP + UMP (R00967). Catalysed by uridine kinase: FUT81_06885.
- Uridine => UMP. GTP + Uridine <=> GDP + UMP (R00968, EC 2.7.1.48). Catalysed by uridine kinase: FUT81_06885.
- Uridine => UMP. ITP + Uridine <=> IDP + UMP (R00970). Catalysed by uridine kinase: FUT81_06885.
- Uridine <=> Uracil. Uridine + Orthophosphate <=> Uracil + alpha-D-Ribose 1-phosphate (R01876, EC 2.4.2.2, 2.4.2.3). Catalysed by pyrimidine-nucleoside phosphorylase: FUT81_10620; uridine phosphorylase: udp (FUT81_13700).
- Uridine => UMP. dGTP + Uridine <=> dGDP + UMP (R01880). Catalysed by uridine kinase: FUT81_06885.
- Uridine => UMP. dTTP + Uridine <=> dTDP + UMP (R02097). Catalysed by uridine kinase: FUT81_06885.
- Uridine => UMP. dCTP + Uridine <=> dCDP + UMP (R02327). Catalysed by uridine kinase: FUT81_06885.
- Uridine => UMP. dUTP + Uridine <=> dUDP + UMP (R02332). Catalysed by uridine kinase: FUT81_06885.
- dUMP => dUDP. ATP + dUMP <=> ADP + dUDP (R02098, EC 2.7.4.9). Catalysed by dTMP kinase: tmk.
- dUMP => Deoxyuridine. dUMP + H2O <=> Deoxyuridine + Orthophosphate (R02102, EC 3.1.3.5). Catalysed by 5'/3'-nucleotidase: surE; 5'-nucleotidase / UDP-sugar diphosphatase: nadN.
- Deoxyuridine <=> Uracil. Deoxyuridine + Orthophosphate <=> Uracil + 2-Deoxy-D-ribose 1-phosphate (R02484, EC 2.4.2.2, 2.4.2.3). Catalysed by pyrimidine-nucleoside phosphorylase: FUT81_10620; uridine phosphorylase: udp.
- dTMP => Thymidine. dTMP + H2O <=> Thymidine + Orthophosphate (R01569, EC 3.1.3.5). Catalysed by 5'/3'-nucleotidase: surE; 5'-nucleotidase / UDP-sugar diphosphatase: nadN.
- Thymidine <=> Thymine + 2-Deoxy-D-ribose 1-phosphate. Thymidine + Orthophosphate <=> Thymine + 2-Deoxy-D-ribose 1-phosphate (R01570, EC 2.4.2.2). Catalysed by pyrimidine-nucleoside phosphorylase: FUT81_10620.
- UTP => dUTP. UTP + Formate <=> dUTP + CO2 + H2O (R11635, EC 1.1.98.6). Catalysed by ribonucleoside-triphosphate reductase (formate): FUT81_06530.
- Cytosine <=> Cytidine. Cytidine + Orthophosphate <=> Cytosine + alpha-D-Ribose 1-phosphate (R02296, EC 2.4.2.2). Catalysed by pyrimidine-nucleoside phosphorylase: FUT81_10620.
- Cytidine => CMP. ATP + Cytidine <=> ADP + CMP (R00513, EC 2.7.1.48). Catalysed by uridine kinase: FUT81_06885.
- CMP => Cytidine. CMP + H2O <=> Cytidine + Orthophosphate (R00511, EC 3.1.3.5). Catalysed by 5'/3'-nucleotidase: surE; 5'-nucleotidase / UDP-sugar diphosphatase: nadN.
- Cytidine => CMP. UTP + Cytidine <=> UDP + CMP (R00516). Catalysed by uridine kinase: FUT81_06885.
- CMP <=> CDP. ATP + CMP <=> ADP + CDP (R00512, EC 2.7.4.25). Catalysed by CMP/dCMP kinase: FUT81_03625.
- CDP => dCDP. dCDP + Thioredoxin disulfide + H2O <=> Thioredoxin + CDP (R02024, EC 1.17.4.1). Catalysed by ribonucleoside-diphosphate reductase alpha chain: FUT81_13665; ribonucleoside-diphosphate reductase beta chain: FUT81_04185.
- dCMP => dUMP. dCMP + H2O <=> dUMP + Ammonia (R01663, EC 3.5.4.12). Catalysed by dCMP deaminase: FUT81_02170.
- dCMP => Deoxycytidine. dCMP + H2O <=> Deoxycytidine + Orthophosphate (R01664, EC 3.1.3.5). Catalysed by 5'/3'-nucleotidase: surE; 5'-nucleotidase / UDP-sugar diphosphatase: nadN.
- dCMP <=> dCDP. ATP + dCMP <=> ADP + dCDP (R01665, EC 2.7.4.25). Catalysed by CMP/dCMP kinase: FUT81_03625.
- Deoxycytidine => Deoxyuridine. Deoxycytidine + H2O <=> Deoxyuridine + Ammonia (R02485, EC 3.5.4.5). Catalysed by cytidine deaminase: FUT81_04060.
- Cytidine => CMP. GTP + Cytidine <=> GDP + CMP (R00517, EC 2.7.1.48). Catalysed by uridine kinase: FUT81_06885.
- Cytidine => CMP. dATP + Cytidine <=> dADP + CMP (R01548). Catalysed by uridine kinase: FUT81_06885.
- Cytidine => Uridine. Cytidine + H2O <=> Uridine + Ammonia (R01878, EC 3.5.4.5). Catalysed by cytidine deaminase: FUT81_04060.
- Cytidine => CMP. dGTP + Cytidine <=> dGDP + CMP (R02091). Catalysed by uridine kinase: FUT81_06885.
- Cytidine => CMP. dCTP + Cytidine <=> dCDP + CMP (R02371). Catalysed by uridine kinase: FUT81_06885.
- Cytidine => CMP. dUTP + Cytidine <=> dUDP + CMP (R02372). Catalysed by uridine kinase: FUT81_06885.
- CTP => dCTP. CTP + Formate <=> dCTP + CO2 + H2O (R11636, EC 1.1.98.6). Catalysed by ribonucleoside-triphosphate reductase (formate): FUT81_06530.
- 2',3'-Cyclic UMP => 3'-UMP. 2',3'-Cyclic UMP + H2O <=> 3'-UMP (R03538, EC 3.1.4.16). Catalysed by 2',3'-cyclic-nucleotide 2'-phosphodiesterase / 3'-nucleotidase: FUT81_03270; 2',3'-cyclic-nucleotide 2'-phosphodiesterase: FUT81_05690.
- 3'-UMP => Uridine. 3'-UMP + H2O <=> Uridine + Orthophosphate (R01877, EC 3.1.3.6). Catalysed by 2',3'-cyclic-nucleotide 2'-phosphodiesterase / 3'-nucleotidase: FUT81_03270; 5'/3'-nucleotidase: surE.
- 2',3'-Cyclic CMP => 3'-CMP. 2',3'-Cyclic CMP + H2O <=> 3'-CMP (R03929, EC 3.1.4.16). Catalysed by 2',3'-cyclic-nucleotide 2'-phosphodiesterase / 3'-nucleotidase: FUT81_03270; 2',3'-cyclic-nucleotide 2'-phosphodiesterase: FUT81_05690.
- 3'-CMP => Cytidine. 3'-CMP + H2O <=> Cytidine + Orthophosphate (R02370, EC 3.1.3.6). Catalysed by 2',3'-cyclic-nucleotide 2'-phosphodiesterase / 3'-nucleotidase: FUT81_03270; 5'/3'-nucleotidase: surE.

Name of this pathway: Pyrimidine metabolism - Treponema phagedenis
KEGG pathway tphg00240
Class: Metabolism > Nucleotide metabolism
